# Protein homeostasis > ubiquitin-proteasome system > ubiquitin-fold protein conjugation > ubiquitin conjugation (ubiquitylation) > ubiquitin-ligase E3 activities > RING-domain E3 ligase activities > RING-H2-class ligase activities

Organism: Oryza alta
Source: MapMan bin assignment (PLAZA 5.0)

Protein homeostasis > ubiquitin-proteasome system > ubiquitin-fold protein conjugation > ubiquitin conjugation (ubiquitylation) > ubiquitin-ligase E3 activities > RING-domain E3 ligase activities > RING-H2-class ligase activities > ATL-subclass ligase (142):
- GWHGAZTO000510
- GWHGAZTO000867
- GWHGAZTO002283
- GWHGAZTO005115
- GWHGAZTO005786
- GWHGAZTO009630
- GWHGAZTO009649
- GWHGAZTO009947
- GWHGAZTO010468
- GWHGAZTO012711
- GWHGAZTO013698
- GWHGAZTO014658
- GWHGAZTO015724
- GWHGAZTO015944
- GWHGAZTO017435
- GWHGAZTO017436
- GWHGAZTO017439
- GWHGAZTO017443
- GWHGAZTO017445
- GWHGAZTO017446
- GWHGAZTO018790
- GWHGAZTO018916
- GWHGAZTO019037
- GWHGAZTO019062
- GWHGAZTO019143
- GWHGAZTO019144
- GWHGAZTO019145
- GWHGAZTO020071
- GWHGAZTO020145
- GWHGAZTO020197
- GWHGAZTO020732
- GWHGAZTO020746
- GWHGAZTO020901
- GWHGAZTO021472
- GWHGAZTO021588
- GWHGAZTO022148
- GWHGAZTO022149
- GWHGAZTO022508
- GWHGAZTO023956
- GWHGAZTO029522
- GWHGAZTO029749
- GWHGAZTO029833
- GWHGAZTO029835
- GWHGAZTO031122
- GWHGAZTO031179
- GWHGAZTO031900
- GWHGAZTO032900
- GWHGAZTO033248
- GWHGAZTO034381
- GWHGAZTO034383
- GWHGAZTO034385
- GWHGAZTO036520
- GWHGAZTO037099
- GWHGAZTO037273
- GWHGAZTO037307
- GWHGAZTO037532
- GWHGAZTO037677
- GWHGAZTO037695
- GWHGAZTO039127
- GWHGAZTO039133
- GWHGAZTO039142
- GWHGAZTO039153
- GWHGAZTO040646
- GWHGAZTO040647
- GWHGAZTO040650
- GWHGAZTO043808
- GWHGAZTO045880
- GWHGAZTO049038
- GWHGAZTO049684
- GWHGAZTO051108
- GWHGAZTO051860
- GWHGAZTO051863
- GWHGAZTO052528
- GWHGAZTO053840
- GWHGAZTO053841
- GWHGAZTO053850
- GWHGAZTO057445
- GWHGAZTO058121
- GWHGAZTO061927
- GWHGAZTO061948
- GWHGAZTO062189
- GWHGAZTO065630
- GWHGAZTO067577
- GWHGAZTO067752
- GWHGAZTO069159
- GWHGAZTO069162
- GWHGAZTO069169
- GWHGAZTO069172
- GWHGAZTO069173
- GWHGAZTO070413
- GWHGAZTO070526
- GWHGAZTO070753
- GWHGAZTO070754
- GWHGAZTO070756
- GWHGAZTO071732
- GWHGAZTO071797
- GWHGAZTO071846
- GWHGAZTO072358
- GWHGAZTO072368
- GWHGAZTO072513
- GWHGAZTO072805
- GWHGAZTO073080
- GWHGAZTO073204
- GWHGAZTO073344
- GWHGAZTO073555
- GWHGAZTO074120
- GWHGAZTO074123
- GWHGAZTO074505
- GWHGAZTO074584
- GWHGAZTO076913
- GWHGAZTO079218
- GWHGAZTO079434
- GWHGAZTO079518
- GWHGAZTO079519
- GWHGAZTO080798
- GWHGAZTO080866
- GWHGAZTO081954
- GWHGAZTO082310
- GWHGAZTO082522
- GWHGAZTO083281
- GWHGAZTO083282
- GWHGAZTO083283
- GWHGAZTO083284
- GWHGAZTO085416
- GWHGAZTO085963
- GWHGAZTO086120
- GWHGAZTO086161
- GWHGAZTO086393
- GWHGAZTO086536
- GWHGAZTO087812
- GWHGAZTO087828
- GWHGAZTO089056
- GWHGAZTO089809
- GWHGAZTO091364
- GWHGAZTO095334
- GWHGAZTO095684
- GWHGAZTO096254
- GWHGAZTO096371
- GWHGAZTO097561
- GWHGAZTO098273
- GWHGAZTO098279
- GWHGAZTO098935

Protein homeostasis > ubiquitin-proteasome system > ubiquitin-fold protein conjugation > ubiquitin conjugation (ubiquitylation) > ubiquitin-ligase E3 activities > RING-domain E3 ligase activities > RING-H2-class ligase activities > BTL-subclass ligase (20):
GWHGAZTO062448 GWHGAZTO013434 GWHGAZTO061454 GWHGAZTO081452 GWHGAZTO074207 GWHGAZTO085438 GWHGAZTO027293 GWHGAZTO035475 GWHGAZTO005534 GWHGAZTO077175 GWHGAZTO010208 GWHGAZTO036542 GWHGAZTO007158 GWHGAZTO084386 GWHGAZTO024041 GWHGAZTO001741 GWHGAZTO057863 GWHGAZTO032398 GWHGAZTO023308 GWHGAZTO009117

Protein homeostasis > ubiquitin-proteasome system > ubiquitin-fold protein conjugation > ubiquitin conjugation (ubiquitylation) > ubiquitin-ligase E3 activities > RING-domain E3 ligase activities > RING-H2-class ligase activities > CTL-subclass ligase (34):
GWHGAZTO000738, GWHGAZTO004296, GWHGAZTO004512, GWHGAZTO008446, GWHGAZTO016574, GWHGAZTO022372, GWHGAZTO028136, GWHGAZTO030988, GWHGAZTO031284, GWHGAZTO031803, GWHGAZTO032892, GWHGAZTO036035, GWHGAZTO036189, GWHGAZTO036703, GWHGAZTO041136, GWHGAZTO045785, GWHGAZTO049664, GWHGAZTO052362, GWHGAZTO052466, GWHGAZTO053356, GWHGAZTO056634, GWHGAZTO056866, GWHGAZTO077967, GWHGAZTO080660, GWHGAZTO080984,
GWHGAZTO081917, GWHGAZTO084976, GWHGAZTO085117, GWHGAZTO085610, GWHGAZTO089049, GWHGAZTO094021, GWHGAZTO096238, GWHGAZTO098762, GWHGAZTO098864

Protein homeostasis > ubiquitin-proteasome system > ubiquitin-fold protein conjugation > ubiquitin conjugation (ubiquitylation) > ubiquitin-ligase E3 activities > RING-domain E3 ligase activities > RING-H2-class ligase activities > ubiquitin protein ligase (BRIZ) (4):
- GWHGAZTO068605
- GWHGAZTO031799
- GWHGAZTO016856
- GWHGAZTO045780

Protein homeostasis > ubiquitin-proteasome system > ubiquitin-fold protein conjugation > ubiquitin conjugation (ubiquitylation) > ubiquitin-ligase E3 activities > RING-domain E3 ligase activities > RING-H2-class ligase activities > ubiquitin protein ligase (RIN) (2):
- GWHGAZTO043838
- GWHGAZTO091407

Protein homeostasis > ubiquitin-proteasome system > ubiquitin-fold protein conjugation > ubiquitin conjugation (ubiquitylation) > ubiquitin-ligase E3 activities > RING-domain E3 ligase activities > RING-H2-class ligase activities > ubiquitin protein ligase (RFI2) (8):
GWHGAZTO002526, GWHGAZTO032814, GWHGAZTO049543, GWHGAZTO054978, GWHGAZTO098653, GWHGAZTO052243, GWHGAZTO081849, GWHGAZTO096139

Protein homeostasis > ubiquitin-proteasome system > ubiquitin-fold protein conjugation > ubiquitin conjugation (ubiquitylation) > ubiquitin-ligase E3 activities > RING-domain E3 ligase activities > RING-H2-class ligase activities > ubiquitin protein ligase (RIE1) (16):
GWHGAZTO040957, GWHGAZTO030967, GWHGAZTO071709, GWHGAZTO072295, GWHGAZTO053516, GWHGAZTO091251, GWHGAZTO033028, GWHGAZTO043732, GWHGAZTO021177, GWHGAZTO020662, GWHGAZTO050794, GWHGAZTO072784, GWHGAZTO020050, GWHGAZTO080635, GWHGAZTO082053, GWHGAZTO097248

Protein homeostasis > ubiquitin-proteasome system > ubiquitin-fold protein conjugation > ubiquitin conjugation (ubiquitylation) > ubiquitin-ligase E3 activities > RING-domain E3 ligase activities > RING-H2-class ligase activities > ubiquitin protein ligase (BRH) (3):
- GWHGAZTO031049
- GWHGAZTO071759
- GWHGAZTO080723

Identifier: 19.2.2.1.4.3.3
Parent bin: Protein homeostasis > ubiquitin-proteasome system > ubiquitin-fold protein conjugation > ubiquitin conjugation (ubiquitylation) > ubiquitin-ligase E3 activities > RING-domain E3 ligase activities
Child terms with annotated genes: Protein homeostasis > ubiquitin-proteasome system > ubiquitin-fold protein conjugation > ubiquitin conjugation (ubiquitylation) > ubiquitin-ligase E3 activities > RING-domain E3 ligase activities > RING-H2-class ligase activities > ATL-subclass ligase (142); Protein homeostasis > ubiquitin-proteasome system > ubiquitin-fold protein conjugation > ubiquitin conjugation (ubiquitylation) > ubiquitin-ligase E3 activities > RING-domain E3 ligase activities > RING-H2-class ligase activities > BTL-subclass ligase (20); Protein homeostasis > ubiquitin-proteasome system > ubiquitin-fold protein conjugation > ubiquitin conjugation (ubiquitylation) > ubiquitin-ligase E3 activities > RING-domain E3 ligase activities > RING-H2-class ligase activities > CTL-subclass ligase (34); Protein homeostasis > ubiquitin-proteasome system > ubiquitin-fold protein conjugation > ubiquitin conjugation (ubiquitylation) > ubiquitin-ligase E3 activities > RING-domain E3 ligase activities > RING-H2-class ligase activities > ubiquitin protein ligase (BRIZ) (4); Protein homeostasis > ubiquitin-proteasome system > ubiquitin-fold protein conjugation > ubiquitin conjugation (ubiquitylation) > ubiquitin-ligase E3 activities > RING-domain E3 ligase activities > RING-H2-class ligase activities > ubiquitin protein ligase (RIN) (2); Protein homeostasis > ubiquitin-proteasome system > ubiquitin-fold protein conjugation > ubiquitin conjugation (ubiquitylation) > ubiquitin-ligase E3 activities > RING-domain E3 ligase activities > RING-H2-class ligase activities > ubiquitin protein ligase (RFI2) (8); Protein homeostasis > ubiquitin-proteasome system > ubiquitin-fold protein conjugation > ubiquitin conjugation (ubiquitylation) > ubiquitin-ligase E3 activities > RING-domain E3 ligase activities > RING-H2-class ligase activities > ubiquitin protein ligase (RIE1) (16); Protein homeostasis > ubiquitin-proteasome system > ubiquitin-fold protein conjugation > ubiquitin conjugation (ubiquitylation) > ubiquitin-ligase E3 activities > RING-domain E3 ligase activities > RING-H2-class ligase activities > ubiquitin protein ligase (BRH) (3)
